Organism: Amycolatopsis pithecellobii. Proteins placed by automatic annotation (unreviewed entries).

Sub-pathway: L-glutamate 5-semialdehyde from L-glutamate
Step 1 of 2: glutamate 5-kinase (EC 2.7.2.11). Genes: proB (GKO32_36925, A0A6N7ZCY0)
  L-glutamate + ATP = L-glutamyl 5-phosphate + ADP [RHEA:14877]

Sub-pathway: L-proline from L-glutamate 5-semialdehyde
Step 1 of 1: pyrroline-5-carboxylate reductase (EC 1.5.1.2). Genes: proC (GKO32_22495, A0A6N7Z8E0)
  L-proline + NADP(+) = (S)-1-pyrroline-5-carboxylate + NADPH + 2 H(+) [RHEA:14109]
  L-proline + NAD(+) = (S)-1-pyrroline-5-carboxylate + NADH + 2 H(+) [RHEA:14105]

Not placed at a step:
Other members. Genes: rocD (GKO32_08080, A0A6N7Z471)

Pathway: L-proline biosynthesis (amino-acid biosynthesis) in Amycolatopsis pithecellobii.
